Phospholipid metabolism in Saccharopolyspora phatthalungensis

Class: Lipid metabolism. Proteins placed by automatic annotation (unreviewed entries).

Other members. Genes: BJ970_003221 (A0A840Q6V1)
